Stutzerimonas stutzeri DW2-1
============================

Carbohydrate-active enzymes of this genome, by CAZy family (locus or protein name [GenBank protein]).
Taxonomy ID: 316
Lineage: cellular organisms; Bacteria; Pseudomonadati; Pseudomonadota; Gammaproteobacteria; Pseudomonadales; Pseudomonadaceae; Stutzerimonas; group; Stutzerimonas stutzeri subgroup; Stutzerimonas stutzeri
Glycoside Hydrolases (GH) in 36 proteins; GlycosylTransferases (GT) in 36 proteins; Carbohydrate Esterases (CE) in 2 proteins; Carbohydrate-Binding Modules (CBM) in 10 proteins

GH1
  C6Y58_09955 [AWM59789.1]
GH3
  C6Y58_17410 [AWM61929.1]
  C6Y58_02200 [AWM58340.1]
GH5
  C6Y58_18675 [AWM61410.1]
  C6Y58_03595 [AWM58588.1]
GH13
  C6Y58_07555 [AWM59335.1]
  C6Y58_20455 [AWM61741.1]
  C6Y58_10145 (TreS) [AWM59819.1]
  C6Y58_14325 [AWM60610.1]
  C6Y58_14290 [AWM60603.1]
  C6Y58_20520 [AWM61754.1]
  C6Y58_07560 [AWM59336.1]
  C6Y58_20460 (TreS) [AWM61742.1]
GH13+CBM20
  C6Y58_14280 [AWM60601.1]
GH23
  C6Y58_09180 [AWM59644.1]
  C6Y58_18710 [AWM61417.1]
  C6Y58_15655 [AWM60853.1]
  C6Y58_00700 [AWM58060.1]
  C6Y58_16910 [AWM61078.1]
GH23+CBM50+CBM50+CBM50
  C6Y58_20015 [AWM61656.1]
GH33
  C6Y58_00135 [AWM57959.1]
GH37
  C6Y58_12130 (TreF) [AWM60197.1]
GH39
  C6Y58_02030 [AWM58306.1]
GH73
  C6Y58_03840 [AWM58636.1]
GH77
  C6Y58_20525 (MalQ) [AWM61755.1]
GH103
  C6Y58_12830 [AWM60331.1]
  C6Y58_12795 (MltB) [AWM60324.1]
GH186
  C6Y58_17415 (MdoG) [AWM61171.1]
GHnc
  C6Y58_17990 (MltG) [AWM61279.1]
  C6Y58_12800 [AWM60325.1]
GT1
  C6Y58_12360 [AWM60240.1]
GT2
  C6Y58_17420 [AWM61172.1]
  C6Y58_02060 [AWM58312.1]
  C6Y58_10675 [AWM59922.1]
  C6Y58_07105 [AWM59249.1]
  C6Y58_02000 [AWM61806.1]
  C6Y58_12525 [AWM60273.1]
  C6Y58_18650 [AWM61405.1]
GT4
  C6Y58_02035 [AWM58307.1]
  C6Y58_18595 [AWM61394.1]
  C6Y58_02045 [AWM58309.1]
  C6Y58_18580 [AWM61391.1]
  C6Y58_18600 [AWM61395.1]
  C6Y58_03505 [AWM58573.1]
  C6Y58_02020 [AWM58304.1]
  C6Y58_09965 [AWM59790.1]
  C6Y58_18585 [AWM61392.1]
  C6Y58_18565 [AWM61388.1]
  C6Y58_12495 [AWM60267.1]
GT5
  C6Y58_20535 [AWM61757.1]
GT9
  C6Y58_12490 (WaaC) [AWM60266.1]
  C6Y58_12485 (WaaF) [AWM60265.1]
GT19
  C6Y58_03100 [AWM58505.1]
GT20
  C6Y58_14905 (OtsA) [AWM60714.1]
GT26
  C6Y58_18645 [AWM61404.1]
GT28
  C6Y58_05145 (MurG) [AWM58879.1]
GT30
  C6Y58_12595 [AWM60285.1]
GT35
  C6Y58_01145 [AWM58145.1]
  C6Y58_08365 [AWM59490.1]
GT51
  C6Y58_07240 [AWM59275.1]
  C6Y58_14755 (MrcB) [AWM60692.1]
  C6Y58_11660 [AWM60108.1]
GT84+GH189+GH94
  C6Y58_02790 [AWM58446.1]
GT104
  C6Y58_18510 (EarP) [AWM61377.1]
GT119
  C6Y58_05150 (FtsW) [AWM58880.1]
  C6Y58_12790 [AWM60323.1]
CE4
  C6Y58_15570 (PuuE) [AWM60838.1]
CE11
  C6Y58_05115 [AWM58874.1]
CBM41+CBM48+GH13
  C6Y58_16210 [AWM60951.1]
CBM48+GH13
  C6Y58_20510 (GlgX) [AWM61752.1]
  C6Y58_20530 (TreZ) [AWM61756.1]
  C6Y58_20465 [AWM61743.1]
CBM50
  C6Y58_02985 [AWM58482.1]
  C6Y58_13315 [AWM61890.1]
  C6Y58_10210 [AWM59832.1]